# Viral life cycle - HIV-1 - Geobacter benzoatilyticus
KEGG pathway gbz03250
Organism: Geobacter benzoatilyticus (Prokaryotes > Bacteria > Thermodesulfobacteriota > Geobacter)
Derived from the reference map by orthology, which does not show that the pathway is active here.
Class: Genetic Information Processing > Information processing in viruses

[Genes]
JZM60_04905: peptidyl-prolyl cis-trans isomerase [K03767; EC 5.2.1.8]
